Organism: Vagococcus hydrophili. Proteins placed by automatic annotation (unreviewed entries).

Sub-pathway: (4-hydroxyphenyl)pyruvate from prephenate (NAD(+) route)
Step 1 of 1: prephenate dehydrogenase (EC 1.3.1.12). Genes: G7082_13335 (A0A6G8AXJ2)
  prephenate + NAD(+) = 3-(4-hydroxyphenyl)pyruvate + CO2 + NADH [RHEA:13869]

Pathway: L-tyrosine biosynthesis (amino-acid biosynthesis) in Vagococcus hydrophili.
